KBase model GCF_000146065.2: Histidine metabolism
Organism: Candidatus Cloacimonas acidaminivorans str. Evry
4 reactions and 4 genes.
The model file names no subsystems; reactions are grouped by the subsystem or pathway that their identifiers have in BiGG, VMH, KEGG or MetaCyc, so a group may be only a fragment of its pathway.

1. L-histidine ammonia-lyase (urocanate-forming) (rxn00867_c0), EC 4.3.1.3
   L-Histidine <=> NH3 + Urocanate  (cytosol)
   Genes: CLOAM_RS02440

2. 4,5-Dihydro-4-oxo-5-imidazolepropanoate hydro-lyase (rxn02085_c0), EC 4.2.1.49
   H+ + 4-Imidazolone-5-propanoate <=> H2O + Urocanate  (cytosol)
   Genes: CLOAM_RS05205

3. 4-imidazolone-5-propanoate amidohydrolase (rxn01642_c0), EC 3.5.2.7
   H2O + H+ + 4-Imidazolone-5-propanoate <=> N-Formimino-L-glutamate  (cytosol)
   Genes: CLOAM_RS02030

4. 5-Formiminotetrahydrofolate:L-glutamate N-formiminotransferase (rxn01641_c0), EC 2.1.2.5
   L-Glutamate + 5-Formiminotetrahydrofolate <=> Tetrahydrofolate + N-Formimino-L-glutamate  (cytosol)
   Genes: CLOAM_RS00850